Urea degradation in Amycolatopsis thailandensis

Class: Nitrogen metabolism. Proteins placed by automatic annotation (unreviewed entries).

Sub-pathway: CO(2) and NH(3) from urea (urease route)
Step 1 of 1: urease (EC 3.5.1.5). Genes: ureA (CFP71_08220, A0A229SEQ3), ureC (CFP71_08230, A0A229SEZ8)
  urea + 2 H2O + H(+) = hydrogencarbonate + 2 NH4(+) [RHEA:20557]
